Organism: Glycine max
Source: MapMan bin assignment (MapMan store resource 533)

Genes assigned to this bin (2):
- LOC100306382 (uncharacterized LOC100306382)
- LOC100819488 (DNA polymerase epsilon subunit 3)

MapMan bin: Cell division > DNA replication > elongation > DNA polymerase epsilon complex > non-catalytic component Dpb4
Identifier: 13.1.3.3.3
Parent bin: Cell division > DNA replication > elongation > DNA polymerase epsilon complex
